Guanine degradation in Pedococcus dokdonensis

Class: Purine metabolism. Proteins placed by automatic annotation (unreviewed entries).

Other members. Genes: SAMN04489867_3403 (A0A1H0UM36)
